Amanita_muscaria_koide_bx008_gca_000827485.Amanita_muscaria_Koide_BX008_v1.0 (zoey-rw/soil_microbe_GEMs): Reactions with no subsystem (part 2 of 2)
Organism: Amanita muscaria Koide BX008
381 reactions and 152 genes.

- H2O + (9Z,12Z,15Z)-alpha-linolenoyl-CoA => coenzyme A(4-) + 3 H+ + (9Z,12Z,15Z)-alpha-linolenate in the peroxisome. acyl-CoA hydrolase (3.1.2.2|3.1.2.20), encoded by KIL71016.
- ATP(4-) + coenzyme A(4-) + (9Z,12Z)-linoleate => AMP(2-) + (9Z,12Z)-linoleoyl-CoA + diphosphate(3-) in the peroxisome. long-chain-fatty-acid:CoA ligase (AMP-forming) (6.2.1.3), encoded by KIL58279.
- H2O + (9Z,12Z)-linoleoyl-CoA => coenzyme A(4-) + H+ + (9Z,12Z)-linoleate in the peroxisome. acyl-CoA thioesterase (3.1.2.2|3.1.2.20), encoded by KIL71016.
- ATP(4-) + coenzyme A(4-) + (9Z)-oleate => AMP(2-) + (9Z)-oleoyl-CoA + diphosphate(3-) + H+ in the peroxisome. long-chain-fatty-acid:CoA ligase (AMP-forming) (6.2.1.3), encoded by KIL58279.
- H2O + (9Z)-oleoyl-CoA => coenzyme A(4-) + (9Z)-oleate in the peroxisome. oleoyl-CoA hydrolase (3.1.2.2|3.1.2.20), encoded by KIL71016.
- ATP(4-) + coenzyme A(4-) + dodecanoate => AMP(2-) + dodecanoyl-CoA + diphosphate(3-) in the peroxisome. long-chain-fatty-acid:CoA ligase (AMP-forming) (6.2.1.3), encoded by KIL58279.
- dodecanoyl-CoA + H2O => coenzyme A(4-) + dodecanoate + H+ in the peroxisome. acyl-CoA hydrolase (3.1.2.2|3.1.2.20) (EC 3.1.2.19), encoded by KIL71016.
- ATP(4-) + coenzyme A(4-) + tridecanoate => AMP(2-) + diphosphate(3-) + tridecanoyl-CoA in the peroxisome. long-chain-fatty-acid:CoA ligase (AMP-forming) (6.2.1.3), encoded by KIL58279.
- sulfate + ATP(4-) + H+ <=> 5'-adenylyl sulfate(2-) + diphosphate(3-) in the peroxisome. ATP:sulfate adenylyltransferase (2.7.7.4), encoded by KIL65969.
- 5'-adenylyl sulfate(2-) + ATP(4-) => P(1),P(4)-bis(5'-adenosyl) tetraphosphate(4-) + sulfate in the peroxisome. APS:ATP adenylyltransferase (2.7.7.53), encoded by KIL65913.
- P(1),P(4)-bis(5'-adenosyl) tetraphosphate(4-) + H2O => AMP(2-) + ATP(4-) + 2 H+ in the peroxisome. (3.6.1.17|3.6.1.40.5), encoded by KIL67774.
- ATP(4-) + coenzyme A(4-) + tetradecanoate => AMP(2-) + diphosphate(3-) + myristoyl-CoA(4-) in the peroxisome. long-chain-fatty-acid:CoA ligase (AMP-forming) (6.2.1.3), encoded by KIL58279.
- H2O + myristoyl-CoA(4-) => coenzyme A(4-) + H+ + tetradecanoate in the peroxisome. long-chain fatty-acyl-CoA hydrolase (3.1.2.2|3.1.2.20), encoded by KIL71016.
- ATP(4-) + coenzyme A(4-) + palmitate => AMP(2-) + palmitoyl-CoA(4-) + diphosphate(3-) in the peroxisome. long-chain-fatty-acid---CoA ligase (6.2.1.3), encoded by KIL58279.
- ATP(4-) + coenzyme A(4-) + (9Z)-hexadecenoate => AMP(2-) + (9Z)-palmitoleoyl-CoA + diphosphate(3-) in the peroxisome. long-chain-fatty-acid---CoA ligase (6.2.1.3), encoded by KIL58279.
- H2O + (9Z)-palmitoleoyl-CoA => coenzyme A(4-) + H+ + (9Z)-hexadecenoate in the peroxisome. palmitoyl-CoA hydrolase (3.1.2.2|3.1.2.20), encoded by KIL71016.
- ATP(4-) + coenzyme A(4-) + H+ + stearate => AMP(2-) + diphosphate(3-) + stearoyl-CoA(4-) in the peroxisome. long-chain-fatty-acid---CoA ligase (6.2.1.3), encoded by KIL58279.
- H2O + stearoyl-CoA(4-) => coenzyme A(4-) + 2 H+ + stearate in the peroxisome. stearoyl-CoA hydrolase (3.1.2.2|3.1.2.20), encoded by KIL71016.
- ATP(4-) + coenzyme A(4-) + octanoate => AMP(2-) + octanoyl-CoA(4-) + diphosphate(3-) in the peroxisome. long-chain-fatty-acid---CoA ligase (6.2.1.3), encoded by KIL58279.
- H2O + octanoyl-CoA(4-) => coenzyme A(4-) + H+ + octanoate in the peroxisome. acyl-CoA hydrolase (3.1.2.2|3.1.2.20), encoded by KIL71016.
- acetate + ATP(4-) + coenzyme A(4-) => acetyl-CoA(4-) + AMP(2-) + diphosphate(3-) in the peroxisome. Acetate:CoA ligase (AMP-forming) (6.2.1.1), encoded by KIL66560.
- acetoacetyl-CoA(4-) + acetyl-CoA(4-) + H2O => coenzyme A(4-) + H+ + (S)-3-hydroxy-3-methylglutaryl-CoA in the peroxisome. acetyl-CoA:acetoacetyl-CoA C-acetyltransferase (thioester-hydrolysing. carboxymethyl-forming) (2.3.3.10), encoded by KIL69216.
- (S)-3-hydroxy-3-methylglutaryl-CoA => acetoacetate + acetyl-CoA(4-) in the peroxisome. (S)-3-hydroxy-3-methylglutaryl-CoA acetoacetate-lyase (acetyl-CoA-forming) (4.1.3.4), encoded by KIL68373 or KIL68406.
- acetoacetate + ATP(4-) + coenzyme A(4-) => acetoacetyl-CoA(4-) + AMP(2-) + diphosphate(3-) in the peroxisome. Acetoacetate:CoA ligase (AMP-forming) (6.2.1.16), encoded by KIL70048 or KIL62554.
- acetyl-CoA(4-) + L-carnitine <=> O-acetyl-L-carnitine + coenzyme A(4-) in the peroxisome. Acetyl-CoA:carnitine O-acetyltransferase (2.3.1.7), encoded by KIL68457.
- D-ribose + ATP(4-) => ADP(3-) + H+ + aldehydo-D-ribose 5-phosphate(2-) in the peroxisome. ATP:D-ribose 5-phosphotransferase (2.7.1.15), encoded by KIL58207.
- 3-phosphonato-D-glyceroyl phosphate(4-) + ADP(3-) <=> 3-phosphonato-D-glycerate(3-) + ATP(4-) in the peroxisome. ATP:3-phospho-D-glycerate 1-phosphotransferase (2.7.2.3), encoded by KIL68658.
- 3-phosphonato-D-glycerate(3-) <=> 2-phosphonato-D-glycerate(3-) in the peroxisome. D-phosphoglycerate 2.3-phosphomutase (5.4.2.11|5.4.2.12), encoded by KIL71122.
- 2-phosphonato-D-glycerate(3-) <=> H2O + phosphonatoenolpyruvate in the peroxisome. 2-phospho-D-glycerate hydro-lyase (phosphoenolpyruvate-forming) (4.2.1.11), encoded by KIL71421.
- dGDP(3-) + H+ + phosphonatoenolpyruvate => dGTP(4-) + pyruvate in the peroxisome. dGTP:pyruvate 2-O-phosphotransferase (2.7.1.40), encoded by KIL70948.
- ATP(4-) + dGDP(3-) <=> ADP(3-) + dGTP(4-) in the peroxisome. ATP:dGDP phosphotransferase (2.7.4.6), encoded by KIL69528.
- ATP(4-) + GDP(3-) <=> ADP(3-) + GTP(4-) in the peroxisome. ATP:GDP phosphotransferase (2.7.4.6), encoded by KIL69528.
- ATP(4-) + UDP(3-) <=> ADP(3-) + UTP(4-) in the peroxisome. ATP:UDP phosphotransferase (2.7.4.6), encoded by KIL69528.
- ATP(4-) + CDP(3-) <=> ADP(3-) + CTP(4-) in the peroxisome. ATP:CDP phosphotransferase (2.7.4.6), encoded by KIL69528.
- ATP(4-) + dTDP(3-) <=> ADP(3-) + dTTP(4-) in the peroxisome. ATP:dTDP phosphotransferase (2.7.4.6), encoded by KIL69528.
- ATP(4-) + dUDP(3-) <=> ADP(3-) + dUTP(4-) in the peroxisome. ATP:dUDP phosphotransferase (2.7.4.6), encoded by KIL69528.
- ATP(4-) + dCDP(3-) <=> ADP(3-) + dCTP(4-) in the peroxisome. ATP:dCDP phosphotransferase (2.7.4.6), encoded by KIL69528.
- ATP(4-) + dADP(3-) <=> ADP(3-) + dATP(4-) in the peroxisome. ATP:dADP phosphotransferase (2.7.4.6), encoded by KIL69528.
- ATP(4-) + IDP(3-) <=> ADP(3-) + ITP(4-) in the peroxisome. ATP:IDP phosphotransferase (2.7.4.6), encoded by KIL69528.
- ATP(4-) + dTMP(2-) <=> ADP(3-) + dTDP(3-) in the peroxisome. ATP:dTMP phosphotransferase (2.7.4.9|2.7.4.12), encoded by KIL59869 or KIL62863.
- ADP(3-) + H2O => AMP(2-) + H+ + phosphate in the peroxisome. ADP phosphohydrolase (3.6.1.5), encoded by KIL61293.
- dTDP(3-) + H2O => dTMP(2-) + H+ + phosphate in the peroxisome. dTDP phosphohydrolase (3.6.1.5), encoded by KIL61293.
- H2O + ITP(4-) => H+ + IDP(3-) + phosphate in the peroxisome. ITP phosphohydrolase (3.6.1.5), encoded by KIL61293.
- dATP(4-) + 2 H2O => dAMP(2-) + 2 H+ + 2 diphosphate(3-) in the peroxisome. (3.6.1.5), encoded by KIL61293.
- dAMP(2-) + dATP(4-) => 2 dADP(3-) in the peroxisome. adenylate kinase (2.7.4.3), encoded by KIL68513.
- ATP(4-) + dAMP(2-) => ADP(3-) + dADP(3-) in the peroxisome. ATP:dAMP phosphotransferase (2.7.4.3|2.7.4.11)_0_1_1_1_1, encoded by KIL68513.
- dCTP(4-) + uridine => dCDP(3-) + H+ + UMP(2-) in the peroxisome. dCTP:uridine 5'-phosphotransferase (2.7.1.48), encoded by KIL67621.
- dUTP(4-) + uridine <=> dUDP(3-) + H+ + UMP(2-) in the peroxisome. dUTP:uridine 5'-phosphotransferase (2.7.1.48), encoded by KIL67621.
- UMP(2-) + UTP(4-) => 2 UDP(3-) in the peroxisome. (2.7.4.3), encoded by KIL68513.
- H2O + UDP(3-) => H+ + phosphate + UMP(2-) in the peroxisome. UDP phosphohydrolase (3.6.1.5|3.6.1.6), encoded by KIL61293.
- dTTP(4-) + H2O => dTDP(3-) + H+ + phosphate in the peroxisome. dTTP nucleotidohydrolase (3.6.1.5), encoded by KIL61293.
- 1,2-diacyl-sn-glycerol + CTP(4-) => CDP(3-) + H+ + phosphatidate in the peroxisome. CTP:1.2-diacyl-sn-glycerol 3-phosphotransferase (2.7.1.174), encoded by KIL68430.
- CDP(3-) + H2O => CMP(2-) + H+ + phosphate in the peroxisome. CDP phosphohydrolase (3.6.1.5), encoded by KIL61293.
- ATP(4-) + CMP(2-) => ADP(3-) + CDP(3-) in the peroxisome. ATP:CMP phosphotransferase (2.7.4.14|2.7.4.25), encoded by KIL66746.
- CDP(3-) + H+ + phosphonatoenolpyruvate => CTP(4-) + pyruvate in the peroxisome. NTP:pyruvate O2-phosphotransferase (2.7.1.40), encoded by KIL70948.
- CTP(4-) + H+ + phosphatidate => CDP-diacylglycerol(2-) + diphosphate(3-) in the peroxisome. CTP:phosphatidate cytidyltransferase (2.7.7.41), encoded by KIL66230.
- CDP-diacylglycerol(2-) + myo-Inositol => CMP(2-) + H+ + 1-phosphatidyl-1D-myo-inositol(1-) in the peroxisome. CDP-diacylglycerol:myo-inositol 3-phosphatidyltransferase (2.7.8.11), encoded by KIL69674.
- H2O + 1-phosphatidyl-1D-myo-inositol(1-) => 1,2-diacyl-sn-glycerol + H+ + 1D-myo-inositol 1-phosphate in the peroxisome. 1-Phosphatidyl-D-myo-inositol inositolphosphohydrolase (3.1.4.3|3.1.4.11|4.6.1.13), encoded by KIL68537.
- 1D-myo-inositol 1-phosphate + H2O => myo-Inositol + phosphate in the peroxisome. 1D-myo-inositol 1-phosphate phosphohydrolase (3.1.3.25), encoded by KIL71439.
- CTP(4-) + H2O => CDP(3-) + H+ + phosphate in the peroxisome. CDP phosphohydrolase (3.6.1.5), encoded by KIL61293.
- L-glutamate + pyruvate => 2-oxoglutarate + L-alanine zwitterion in the peroxisome. L-Alanine:2-oxoglutarate aminotransferase (2.6.1.2), encoded by KIL68399.
- 2-oxoglutarate + H+ + NADPH(4-) + ammonium => L-glutamate + H2O + NADP(3-) in the peroxisome. L-glutamate:NADP+ oxidoreductase (deaminating) (1.4.1.3|1.4.1.4|1.4.1.13), encoded by KIL69620.
- L-glutamate + keto-phenylpyruvate <=> 2-oxoglutarate + L-phenylalanine zwitterion in the peroxisome. L-Phenylalanine:2-oxoglutarate aminotransferase (2.6.1.1|2.6.1.5|2.6.1.9|2.6.1.57), encoded by KIL70095.
- 3-(4-hydroxyphenyl)pyruvate + L-glutamate <=> 2-oxoglutarate + L-tyrosine zwitterion in the peroxisome. L-tyrosine:2-oxoglutarate aminotransferase (2.6.1.1|2.6.1.5|2.6.1.9|2.6.1.57), encoded by KIL70095.
- ATP(4-) + L-cysteine zwitterion + L-glutamate => ADP(3-) + L-gamma-glutamyl-L-cysteinate(1-) + H+ + phosphate in the peroxisome. L-glutamate:L-cysteine gamma-ligase (ADP-forming) (6.3.2.2), encoded by KIL62572.
- ATP(4-) + L-gamma-glutamyl-L-cysteinate(1-) + glycine zwitterion => ADP(3-) + reduced glutathione + phosphate in the peroxisome. gamma-L-glutamyl-L-cysteine:glycine ligase (ADP-forming) (6.3.2.3), encoded by KIL67776.
- reduced glutathione + H2O => L-cysteinylglycine zwitterion + L-glutamate + H+ in the peroxisome. glutathione gamma-glutamylaminopeptidase (3.4.19.13), encoded by KIL71811.
- L-cysteinylglycine zwitterion + H2O <=> L-cysteine zwitterion + glycine zwitterion in the peroxisome. L-cysteinylglycine dipeptidase (3.4.11.1|3.4.11.2|3.4.11.23|3.4.13.-), encoded by KIL68636.
- L-serine zwitterion + (6S)-5,6,7,8-tetrahydrofolate <=> glycine zwitterion + H2O + (6R)-5,10-methylenetetrahydrofolate(2-) in the peroxisome. 5.10-Methylenetetrahydrofolate:glycine hydroxymethyltransferase (2.1.2.1), encoded by KIL62775 or KIL58017.
- (S)-malate + NADP(3-) => CO2 + NADPH(4-) + pyruvate in the peroxisome. (S)-Malate:NADP+ oxidoreductase(oxaloacetate-decarboxylating) (1.1.1.40), encoded by KIL67854 or KIL61064.
- veratraldehyde + NADPH(4-) + H+ => veratryl alcohol + NADP(3-) in the peroxisome. alcohol dehydrogenase (1.1.1.-), no gene assigned.
- veratryl alcohol + dioxygen => veratraldehyde + hydrogen peroxide in the peroxisome. (1.2.3.-), no gene assigned.
- ferricytochrome c + 2 NADPH(4-) => ferrocytochrome c + H+ + 2 NADP(3-) in the peroxisome. NADPH:ferricytochrome oxidoreductase (1.6.2.4), encoded by KIL57077.
- 2 ferrocytochrome c + hydrogen peroxide => 2 ferricytochrome c + 2 H2O in the peroxisome. ferrocytochrome-c:hydrogen-peroxide oxidoreductase (1.11.1.5), encoded by KIL66401.
- pyruvate + L-serine zwitterion <=> L-alanine zwitterion + 3-hydroxypyruvate in the peroxisome. L-Serine:pyruvate aminotransferase (2.6.1.51), encoded by KIL65543.
- H+ + pyruvate => acetaldehyde + CO2 in the peroxisome. pyruvate carboxy-lyase (acetaldehyde-forming) (4.1.1.1), encoded by KIL67826.
- acetaldehyde + H2O + NAD(1-) => acetate + 2 H+ + NADH(2-) in the peroxisome. Acetaldehyde:NAD+ oxidoreductase (1.2.1.3|1.2.1.5), encoded by KIL68350 or KIL70143.
- H2O + UTP(4-) => H+ + phosphate + UDP(3-) in the peroxisome. UTP phosphohydrolase (3.6.1.5|3.6.1.39), encoded by KIL61293.
- GTP(4-) + 2 H2O => GMP(2-) + 2 H+ + 2 phosphate in the peroxisome. Apyrase(3.6.1.5), encoded by KIL61293.
- ATP(4-) + GMP(2-) => ADP(3-) + GDP(3-) in the peroxisome. ATP:GMP phosphotransferase (2.7.4.8), encoded by KIL69490.
- 5-amino-1-(5-phosphonato-D-ribosyl)imidazol-3-ium + ATP(4-) + CO2 + H2O => 5-amino-1-(5-phosphonato-D-ribosyl)imidazolium-4-carboxylate(2-) + ADP(3-) + 2 H+ + phosphate in the peroxisome. 1-(5-phospho-D-ribosyl)-5-amino-4-imidazolecarboxylate carboxy-lyase (4.1.1.21), encoded by KIL60787.
- 5-amino-1-(5-phosphonato-D-ribosyl)imidazol-3-ium + CO2 <=> 5-amino-1-(5-phosphonato-D-ribosyl)imidazolium-4-carboxylate(2-) + H+ in the peroxisome. phosphoribosylaminoimidazole carboxylase (4.1.1.21), encoded by KIL60787.
- ATP(4-) + D-glyceraldehyde => ADP(3-) + D-glyceraldehyde 3-phosphate(2-) + H+ in the peroxisome. ATP:D-glyceraldehyde 3-phosphotransferase (2.7.1.28), encoded by KIL69317.
- D-glyceraldehyde 3-phosphate(2-) + NAD(1-) + phosphate => 3-phosphonato-D-glyceroyl phosphate(4-) + H+ + NADH(2-) in the peroxisome. D-glyceraldehyde-3-phosphate:NAD+ oxidoreductase (phosphorylating) (1.2.1.12|1.2.1.59), encoded by KIL63573 or KIL65295.
- D-glyceraldehyde 3-phosphate(2-) + H2O => D-glyceraldehyde + phosphate in the peroxisome. glyceraldehyde 3-phosphate phosphatase (3.1.3.-), no gene assigned.
- D-glyceraldehyde + H2O + NAD(1-) => D-glycerate + 2 H+ + NADH(2-) in the peroxisome. D-Glyceraldehyde:NAD+ oxidoreductase (1.2.1.3), encoded by KIL68350 or KIL70143.
- glycerone phosphate <=> D-glyceraldehyde 3-phosphate(2-) in the peroxisome. D-glyceraldehyde-3-phosphate aldose-ketose-isomerase (5.3.1.1), encoded by KIL64681.
- alpha-D-ribose 1-phosphate(2-) <=> aldehydo-D-ribose 5-phosphate(2-) in the peroxisome. D-Ribose 1.5-phosphomutase (5.4.2.2|5.4.2.7), encoded by KIL69295.
- tridecanoyl-CoA + H2O => tridecanoate + coenzyme A(4-) + H+ in the peroxisome. acyl-CoA hydrolase (3.1.2.2|3.1.2.20), encoded by KIL71016.
- H2O + alpha-D-mannose 1-phosphate(2-) => D-mannose + phosphate in the cytosol. (3.1.3.-), no gene assigned.
- ITP(4-) + D-mannose => H+ + IDP(3-) + alpha-D-mannose 6-phosphate(2-) in the cytosol. ITP:D-mannose 6-phosphotransferase (2.7.1.1), encoded by KIL66119.
- H2O + 1-phosphatidyl-1D-myo-inositol 3,5-bisphosphate(5-) => phosphate + 1-phosphatidyl-1D-myo-inositol 3-phosphate(3-) in the cytosol. phosphatidylinositol 3.5-bisphosphate 5-phosphatase (3.1.3.-), no gene assigned.
- H2O + 1-phosphatidyl-1D-myo-inositol 4-phosphate(3-) => phosphate + 1-phosphatidyl-1D-myo-inositol(1-) in the cytosol. phosphatidyl-myo-inositol-4-phosphate 4-phosphohydrolase (3.1.3.-), no gene assigned.
- H+ + 1-phosphatidyl-1D-myo-inositol(1-) => 0.8214 1-phosphatidyl-1D-myo-inositol 1 gram (monounsaturated) in the cytosol. 1-phosphatidyl-1D-myo-inositol 1 gram (monounsaturated), no gene assigned.
- 1-acyl-sn-glycerol 3-phosphate + H2O => 1-acylglycerol + phosphate in the cytosol. 1-acyl-sn-glycerol 3-phosphate phosphohydrolase (3.1.3.2|3.1.3.106), encoded by KIL63494.
- 2-monoglyceride <=> 1-acylglycerol in the cytosol. artificial, no gene assigned.
- H2O + phosphatidate => 1,2-diacyl-sn-glycerol + phosphate in the cytosol. (3.1.3.4), encoded by KIL70297.
- 1,2-diacyl-sn-glycerol + H2O => 2-monoglyceride + fatty acid in the cytosol. triacylglycerol lipase (3.1.1.3), encoded by KIL68456 or KIL71755 or KIL64272.
- sphingosine 1-phosphate(1-) + H2O => sphingosine(1+) + phosphate in the cytosol. (3.1.3.4|3.1.3.-), encoded by KIL70297.
- D-fructofuranose 1-phosphate(2-) + H2O => D-fructose + phosphate in the cytosol. (3.1.3.68), encoded by KIL70195.
- dATP(4-) + D-fructose => dADP(3-) + beta-D-fructofuranose 6-phosphate(2-) + H+ in the cytosol. dATP:D-fructose 6-phosphotransferase (2.7.1.1), encoded by KIL66119.
- beta-D-fructofuranose 6-phosphate(2-) <=> dihydroxyacetone + D-glyceraldehyde 3-phosphate(2-) in the cytosol. Fructose-6-phosphate aldolase (4.1.2.13) (EC 4.1.2.-), no gene assigned.
- D-glyceraldehyde 3-phosphate(2-) + H2O => D-glyceraldehyde + phosphate in the cytosol. glyceraldehyde 3-phosphate phosphatase (3.1.3.-), no gene assigned.
- D-fructose + ITP(4-) => beta-D-fructofuranose 6-phosphate(2-) + H+ + IDP(3-) in the cytosol. ITP:D-fructose 6-phosphotransferase (2.7.1.1), encoded by KIL66119.
- H2O + adenosine 3',5'-bismonophosphate(4-) => AMP(2-) + phosphate in the cytosol. adenosine-3'.5'-bisphosphate 3'-phosphohydrolase (3.1.3.7), encoded by KIL57598 or KIL61402.
- pseudouridine 5'-phosphate(2-) + H2O => pseudouridine + phosphate in the cytosol. pseudouridine-5'-phosphate phosphohydrolase (3.1.3.96), encoded by KIL69448.
- ceramide C (C24) + H2O => sphingosine(1+) + lignocerate in the cytosol. N-Acylsphingosine amidohydrolase (3.5.1.23), encoded by KIL62472.
- ceramide C (C26) + H2O => sphingosine(1+) + cerotate in the cytosol. N-Acylsphingosine amidohydrolase (3.5.1.23), encoded by KIL62472.
- GTP(4-) + H2O => GDP(3-) + H+ + phosphate in the cytosol. (3.6.1.5|3.6.5.1|3.6.5.2|3.6.5.3|3.6.5.4|3.6.5.5|3.6.5.6), encoded by KIL56026 or KIL68553.
- GTP(4-) + 2 H2O => GMP(2-) + 2 H+ + 2 phosphate in the cytosol. Apyrase(3.6.1.5), encoded by KIL61293.
- 2-isopropylmaleate(2-) + H2O <=> 3-carboxy-2-hydroxy-4-methylpentanoate in the cytosol. (2R,3S)-3-isopropylmalate hydro-lyase (2-isopropylmaleate-forming) (4.2.1.33), encoded by KIL68121.
- 2,5-diamino-6-(1-D-ribitylamino)pyrimidin-4(3H)-one 5'-phosphate(2-) + H2O + H+ => 5-amino-6-(5-phosphoribitylamino)uracil(2-) + ammonium in the cytosol. (5.4.99.28), no gene assigned.
- 5-amino-6-(5-phosphoribitylamino)uracil(2-) + H2O => 5-amino-6-(D-ribitylamino)uracil + phosphate in the cytosol. (3.1.3.-), no gene assigned.
- H2O + (9Z,12Z,15Z)-alpha-linolenoyl-CoA => coenzyme A(4-) + 3 H+ + (9Z,12Z,15Z)-alpha-linolenate in the cytosol. acyl-CoA hydrolase (3.1.2.2|3.1.2.20), encoded by KIL71016.
- 4.9208 Chitin monomer => chitin 1 g in the cytosol. artificial, no gene assigned.
- 0.954 dATP(4-) + 0.636 dCTP(4-) + 0.636 dGTP(4-) + 0.954 dTTP(4-) + H2O + 3.179 H+ => DNA 1 g + 3.179 diphosphate(3-) in the cytosol. artificial, no gene assigned.
- 6.1736 (1->3)-beta-D-glucan => (1->3)-beta-D-glucan 1 g in the cytosol. artificial, no gene assigned.
- 1.1252 Ala-tRNA(Ala) + 0.3941 Arg-tRNA(Arg) + 0.2494 Asn-tRNA(Asn) + 0.7296 Asp-tRNA(Asp) + 0.0162 Cys-tRNA(Cys) + 0.2585 Gln-tRNA(Gln) + 0.7402 Glu-tRNA(Glu) + 0.7122 Gly-tRNA(Gly) + 18.0785 GTP(4-) + 19.0785 H2O + 0.1626 His-tRNA(His) + 0.4726 Ile-tRNA(Ile) + 0.7269 Leu-tRNA(Leu) + 0.7019 Lys-tRNA(Lys) + 0.1243 Met-tRNA(Met) + 0.3284 Phe-tRNA(Phe) + 0.4039 Pro-tRNA(Pro) + 0.4547 Ser-tRNA(Ser) + 0.4694 Thr-tRNA(Thr) + 0.0697 Trp-tRNA(Trp) + 0.2502 Tyr-tRNA(Tyr) + 0.649 Val-tRNA(Val) => 18.0785 GDP(3-) + 26.7439 H+ + 18.0785 phosphate + protein + 1.1252 TRNA(Ala) + 0.3941 TRNA(Arg) + 0.2494 TRNA(Asn) + 0.7296 TRNA(Asp) + 0.0162 TRNA(Cys) + 0.2585 TRNA(Gln) + 0.7402 tRNA(Glu) + 0.7122 TRNA(Gly) + 0.1626 TRNA(His) + 0.4726 TRNA(Ile) + 0.7269 TRNA(Leu) + 0.7019 TRNA(Lys) + 0.1243 TRNA(Met) + 0.3284 TRNA(Phe) + 0.4039 TRNA(Pro) + 0.4547 TRNA(Ser) + 0.4694 TRNA(Thr) + 0.0697 TRNA(Trp) + 0.2502 TRNA(Tyr) + 0.649 TRNA(Val) in the cytosol. artificial, no gene assigned.
- 2.52112 ergosterol => ergosterol 1 g in the endoplasmic reticulum. artificial, no gene assigned.
- 0.96 ergosterol 1 g + 0.04 zymosterol => sterol in the endoplasmic reticulum. artificial, no gene assigned.
- 2.59985 zymosterol => zymosterol in the endoplasmic reticulum. artificial, no gene assigned.
- 0.96 cholesterol 1g + 0.04 zymosterol => sterol in the endoplasmic reticulum. artificial, no gene assigned.
- 2.9211 alpha,alpha-trehalose => Trehalose 1 g in the cytosol. artificial, no gene assigned.
- H+ (hi_m) => H+ (h_m) in the mitochondrion. proton leakage, no gene assigned.
- 2 H+ + phosphatidate => 0.6582 phosphatidate 1 g (monounsaturated) in the cytosol. Phosphatidate 1 g (monounsaturated) transport, no gene assigned.
- 1,2-diacyl-sn-glycero-3-phosphocholine => 0.7454 Phosphocholine 1 g (monounsaturated) in the cytosol. Phosphocholine 1 g (monounsaturated) transport, no gene assigned.
- phosphatidylethanolamine zwitterion => 0.7033 phosphatidylethanolamine 1 g (monounsaturated) in the cytosol. phosphatidylethanolamine zwitterion transport, no gene assigned.
- H+ + 3-sn-phosphatidyl-L-serine(1-) => 0.7463 phosphoserine 1 g (monounsaturated) in the cytosol. 3-sn-phosphatidyl-L-serine(1-) transport, no gene assigned.
- 3-carboxy-4-methyl-2-oxopentanoate + H+ => 4-methyl-2-oxopentanoate + CO2 in the cytosol. spontaneous, no gene assigned.
- 3 dioxygen + protoporphyrinogen(2-) => protoporphyrin(2-) + 3 hydrogen peroxide in the cytosol. protoporphyrinogen-IX:oxygen oxidoreductase (1.3.3.4), encoded by KIL64283 or KIL63390.
- iron(2+) + protoporphyrin(2-) => 2 H+ + ferroheme b in the cytosol. protoheme ferro-lyase (protoporphyrin-forming) (4.99.1.1), encoded by KIL66190.
- ferroheme b <=> ferrocytochrome c in the cytosol. Cytochrome c apocytochrome-c-lyase (4.4.1.17), encoded by KIL69312.
- 10-formyltetrahydrofolate(2-) + N(1)-(5-phospho-D-ribosyl)glycinamide(1-) => N(2)-formyl-N(1)-(5-phospho-D-ribosyl)glycinamide(2-) + H+ + (6S)-5,6,7,8-tetrahydrofolate in the peroxisome. 10-formyltetrahydrofolate:5'-phosphoribosylglycinamide formyltransferase (2.1.2.2), encoded by KIL62190.
- N(1)-(5-phospho-D-ribosyl)glycinamide(1-) + H2O + (6R)-5,10-methenyltetrahydrofolate <=> N(2)-formyl-N(1)-(5-phospho-D-ribosyl)glycinamide(2-) + 2 H+ + (6S)-5,6,7,8-tetrahydrofolate in the peroxisome. (2.1.2.2), encoded by KIL62190.
- acetoacetyl-CoA(4-) + acetyl-CoA(4-) + H2O => coenzyme A(4-) + H+ + (S)-3-hydroxy-3-methylglutaryl-CoA in the mitochondrion. acetyl-CoA:acetoacetyl-CoA C-acetyltransferase (thioester-hydrolysing. carboxymethyl-forming) (2.3.3.10), encoded by KIL69216.
- 2 2-trans,6-trans-farnesyl diphosphate(3-) + H+ + NADPH(4-) => NADP(3-) + 2 diphosphate(3-) + squalene in the cytosol. squalene synthase (2.5.1.21), encoded by KIL62101.
- squalene + H+ + NADPH(4-) + dioxygen => (S)-2,3-epoxysqualene + H2O + NADP(3-) in the cytosol. squalene.NADPH-hemoprotein:oxygen oxidoreductase (2.3-epoxidizing) (1.14.14.17), encoded by KIL60851.
- (S)-2,3-epoxysqualene => lanosterol in the cytosol. (S)-2.3-Epoxysqualene mutase (cyclizing. lanosterol-forming) (5.4.99.7), encoded by KIL65561.
- 2 H+ + lanosterol + 3 NADPH(4-) + 3 dioxygen => 4,4-dimethyl-5alpha-cholesta-8,14,24-trien-3beta-ol + formate + 4 H2O + 3 NADP(3-) in the cytosol. (1.14.13.70), encoded by KIL64453.
- 4,4-dimethyl-5alpha-cholesta-8,14,24-trien-3beta-ol + H+ + NADPH(4-) => 14-demethyllanosterol + NADP(3-) in the cytosol. 4.4-dimethyl-5a-cholesta-8.24-dien-3b-ol:NADP+ D14-oxidoreductase (1.3.1.70), encoded by KIL67460.
- 2-trans,6-trans-farnesyl diphosphate(3-) + 3 isopentenyl diphosphate => all-trans-hexaprenyl diphosphate + 3 diphosphate(3-) in the mitochondrion. (2E.6E)-farnesyl-diphosphate:isopentenyl-diphosphate farnesyltranstransferase (adding 3 isopentenyl units) (2.5.1.83), encoded by KIL55043.
- glyoxylate + L-serine zwitterion => glycine zwitterion + 3-hydroxypyruvate in the peroxisome. L-Serine:glyoxylate aminotransferase (2.6.1.45), encoded by KIL65543.
- 10-formyltetrahydrofolate(2-) + H+ <=> H2O + (6R)-5,10-methenyltetrahydrofolate in the peroxisome. 5.10-Methenyltetrahydrofolate 5-hydrolase (decyclizing) (3.5.4.9), encoded by KIL69752.
- H2O + UTP(4-) => H+ + phosphate + UDP(3-) in the mitochondrion. UTP phosphohydrolase (3.6.1.5|3.6.1.39), encoded by KIL61293.
- isocitric acid => glyoxylate + succinate(2-) in the mitochondrion. isocitrate glyoxylate-lyase (succinate-forming) (4.1.3.1), encoded by KIL71588 or KIL62163 or KIL61412.
- (S)-3-hydroxy-3-methylglutaryl-CoA => acetoacetate + acetyl-CoA(4-) in the cytosol. (S)-3-hydroxy-3-methylglutaryl-CoA acetoacetate-lyase (acetyl-CoA-forming) (4.1.3.4), encoded by KIL68373 or KIL68406.
- L-serine zwitterion => ammonium + pyruvate in the cytosol. L-serine ammonia-lyase (4.3.1.17|4.3.1.19), encoded by KIL68632.
- L-threonine zwitterion => 2-oxobutanoate + ammonium in the cytosol. L-threonine ammonia-lyase (4.3.1.17|4.3.1.19), encoded by KIL68632.
- fecosterol => 9xi-episterol in the endoplasmic reticulum. (5.3.3.5), no gene assigned.
- 9xi-episterol + 2 ferrocytochrome b5 + 2 H+ + dioxygen => 5,7,24(28)-ergostatrienol + 2 ferricytochrome b5 + 2 H2O in the endoplasmic reticulum. episterol,ferrocytochrome b5:oxygen oxidoreductase 5,6-dehydrogenating (1.14.19.20), encoded by KIL58747.
- 5,7,24(28)-ergostatrienol + H+ + NADPH(4-) + dioxygen <=> ergosta-5,7,22,24(28)-tetraen-3beta-ol + 2 H2O + NADP(3-) in the endoplasmic reticulum. ergosta-5,7,24(28)-trien-3beta-ol,NADPH:oxygen oxidoreductase (22,23-dehydrogenating) (1.14.19.41), encoded by KIL70550.
- NADP(3-) + 4alpha-carboxy-5alpha-cholesta-8,24-dien-3beta-ol => CO2 + NADPH(4-) + zymosterone + H+ in the endoplasmic reticulum. sterol-4alpha-carboxylate 3-dehydrogenase (decarboxylating) (1.1.1.170), encoded by KIL67822.
- 4alpha-formyl-4beta-methyl-5alpha-cholesta-8,24-dien-3beta-ol + NADPH(4-) + dioxygen => 4beta-methylzymosterol-4alpha-carboxylate + H2O + NADP(3-) in the endoplasmic reticulum. C3-sterol dehydrogenase (1.1.1.170), encoded by KIL67822.
- 2 H+ + lanosterol + 3 NADPH(4-) + 3 dioxygen => 4,4-dimethyl-5alpha-cholesta-8,14,24-trien-3beta-ol + formate + 4 H2O + 3 NADP(3-) in the endoplasmic reticulum. (1.14.13.70), encoded by KIL64453.
- 4alpha-formyl-5alpha-cholesta-8,24-dien-3beta-ol + NADPH(4-) + dioxygen + H+ => H2O + NADP(3-) + 4alpha-carboxy-5alpha-cholesta-8,24-dien-3beta-ol in the endoplasmic reticulum. 4alpha-methylsterol monooxygenase (1.14.18.9|1.14.13.72), encoded by KIL70359.
- (2E)-icosenoyl-CoA + H+ + NADPH(4-) => icosanoyl-CoA(4-) + NADP(3-) in the endoplasmic reticulum. (1.3.1.93), encoded by KIL65678.
- icosanoyl-CoA(4-) + malonyl-CoA(5-) + H+ => 3-oxo-docosanoyl-CoA(4-) + CO2 + coenzyme A(4-) in the endoplasmic reticulum. very-long-chain acyl-CoA:malonyl-CoA C-acyltransferase (decarboxylating) (2.3.1.199), encoded by KIL57896 or KIL70828 or KIL58464 or KIL57898.
- (2E)-docosenoyl-CoA + H+ + NADPH(4-) => behenoyl-CoA(4-) + NADP(3-) in the endoplasmic reticulum. (1.3.1.93), encoded by KIL65678.
- behenoyl-CoA(4-) + malonyl-CoA(5-) + H+ => 3-oxo-tetracosanoyl-CoA + CO2 + coenzyme A(4-) in the endoplasmic reticulum. very-long-chain acyl-CoA:malonyl-CoA C-acyltransferase (decarboxylating) (2.3.1.199), encoded by KIL57896 or KIL70828 or KIL58464 or KIL57898.
- H+ + (2E)-hexacosenoyl-CoA + NADPH(4-) => hexacosanoyl-CoA + NADP(3-) in the endoplasmic reticulum. (1.3.1.93), encoded by KIL65678.
- H+ + NADPH(4-) + (2E)-tetracosenoyl-CoA => NADP(3-) + tetracosanoyl-CoA in the endoplasmic reticulum. (1.3.1.93), encoded by KIL65678.
- malonyl-CoA(5-) + tetracosanoyl-CoA + H+ => 3-oxo-hexacosanoyl-CoA(4-) + CO2 + coenzyme A(4-) in the endoplasmic reticulum. very-long-chain acyl-CoA:malonyl-CoA C-acyltransferase (decarboxylating) (2.3.1.199), encoded by KIL57896 or KIL70828 or KIL58464 or KIL57898.
- (4-hydroxyphenyl)acetate + 2 H+ + NADPH(4-) => (4-hydroxyphenyl)acetaldehyde + H2O + NADP(3-) in the endoplasmic reticulum. 4-Hydroxyphenylacetaldehyde:NADP+ oxidoreductase (1.2.1.5), encoded by KIL63408.
- (4-hydroxyphenyl)acetaldehyde + H2O + NAD(1-) => (4-hydroxyphenyl)acetate + 2 H+ + NADH(2-) in the endoplasmic reticulum. 4-Hydroxyphenylacetaldehyde:NAD+ oxidoreductase (1.2.1.5|1.2.1.29|1.2.1.53), encoded by KIL63408.
- dihydrofolate(2-) + NAD(1-) <=> folate(2-) + H+ + NADH(2-) in the endoplasmic reticulum. dihydrofolate:NAD+ oxidoreductase (1.5.1.3), encoded by KIL68188.
- folate(2-) + H+ + NADPH(4-) => dihydrofolate(2-) + NADP(3-) in the endoplasmic reticulum. dihydrofolate:NADP+ oxidoreductase (1.5.1.3), encoded by KIL68188.
- dihydrofolate(2-) + H+ + NADPH(4-) => NADP(3-) + (6S)-5,6,7,8-tetrahydrofolate in the endoplasmic reticulum. 5.6.7.8-tetrahydrofolate:NADP+ oxidoreductase (1.5.1.3), encoded by KIL68188.
- NAD(1-) + (6S)-5,6,7,8-tetrahydrofolate <=> dihydrofolate(2-) + H+ + NADH(2-) in the endoplasmic reticulum. 5.6.7.8-tetrahydrofolate:NAD+ oxidoreductase (1.5.1.3), encoded by KIL68188.
- 2 ferricytochrome b5 + NADH(2-) <=> 2 ferrocytochrome b5 + H+ + NAD(1-) in the endoplasmic reticulum. NADH:ferricytochrome-b5 oxidoreductase (1.6.2.2), encoded by KIL71403.
- H2O + NAD(1-) + phenylacetaldehyde => 2 H+ + NADH(2-) + phenylacetate in the endoplasmic reticulum. Phenylacetaldehyde:NAD+ oxidoreductase (1.2.1.5|1.2.1.39), encoded by KIL63408.
- (S)-malate + NAD(1-) <=> oxaloacetate(2-) + H+ + NADH(2-) in the endoplasmic reticulum. (S)-malate:NAD+ oxidoreductase (1.1.1.37|1.1.1.299), encoded by KIL59535 or KIL63579.
- 2-oxoglutarate + (S)-malate <=> (R)-2-hydroxyglutarate + oxaloacetate(2-) in the endoplasmic reticulum. (1.1.99.40), encoded by KIL70058.
- 2 H+ + NADPH(4-) + phenylacetate => H2O + NADP(3-) + phenylacetaldehyde in the endoplasmic reticulum. Aldehyde:NADP+ oxidoreductase (1.2.1.5), encoded by KIL63408.
- folate(2-) + 2 H+ + 2 NADPH(4-) => 2 NADP(3-) + (6S)-5,6,7,8-tetrahydrofolate in the endoplasmic reticulum. 5.6.7.8-tetrahydrofolate:NADP+ oxidoreductase (1.5.1.3), encoded by KIL68188.
- (2-hydroxyphenyl)acetate + H+ + NADPH(4-) + dioxygen => homogentisate + H2O + NADP(3-) in the cytosol. (1.14.13.-), no gene assigned.
- N-methylethanolamine + S-adenosyl-L-methionine zwitterion <=> N,N-dimethylethanolamine + S-adenosyl-L-homocysteine zwitterion + 2 H+ in the cytosol. ethanolamine N-methyltransferase (2.1.1.-), no gene assigned.
- D-glucosamine(1+) + dATP(4-) => dADP(3-) + alpha-D-glucosamine 6-phosphate + H+ in the cytosol. dATP:D-glucosamine 6-phosphotransferase (2.7.1.1), encoded by KIL66119.
- D-glucosamine(1+) + ITP(4-) => alpha-D-glucosamine 6-phosphate + H+ + IDP(3-) in the cytosol. ITP:D-glucosamine 6-phosphotransferase (2.7.1.1), encoded by KIL66119.
- maltotriose + H2O => maltose + alpha-D-glucose in the cytosol. Alpha-glucosidase (EC 3.2.1.20), encoded by KIL65252.
- H2O + maltose => 2 alpha-D-glucose in the cytosol. (3.2.1.21), encoded by KIL68437.
- sucrose + H2O => D-fructose + alpha-D-glucose in the cytosol. sucrose glucohydrolase (3.2.1.20|3.2.1.26|3.2.1.48|3.2.1.10), encoded by KIL63507.
- sucrose + H2O => D-fructose + alpha-D-glucose in the extracellular. sucrose glucohydrolase (3.2.1.20|3.2.1.26|3.2.1.48|3.2.1.10), encoded by KIL63507.
- cellobiose + H2O => 2 alpha-D-glucose in the cytosol. cellobiose glucosidase (3.2.1.21), encoded by KIL68437.
- acetamide + H2O => acetate + ammonium in the cytosol. Acetamide amidohydrolase (3.5.1.4), encoded by KIL69168 or KIL55704 or KIL61485.
- 2.52112 cholesterol => cholesterol 1g in the endoplasmic reticulum. artificial, no gene assigned.
- D-alanine zwitterion + H2O + dioxygen => hydrogen peroxide + ammonium + pyruvate in the cytosol. D-alanine:oxygen oxidoreductase (deaminating) (1.4.3.3|1.4.3.19), encoded by KIL62273.
- glycine zwitterion + succinyl-CoA => 5-amino-4-oxopentanoate + CO2 + coenzyme A(4-) in the cytosol. succinyl-CoA:glycine C-succinyltransferase (decarboxylating) (2.3.1.37), encoded by KIL68271.
- furfural + H+ + NADPH(4-) => furfuryl alcohol + NADP(3-) in the cytosol. alcohol dehydrogenase (1.1.1.-)_0_0_0_0_1, no gene assigned.
- acetyl-CoA(4-) + L-lysinium => N(6)-acetyl-L-lysine + coenzyme A(4-) + H+ in the endoplasmic reticulum. (2.3.1.-), no gene assigned.
- N(6)-acetyl-L-lysine + H2O <=> acetate + L-lysinium in the endoplasmic reticulum. lysyl oxidase (3.5.1.98), encoded by KIL66264.